A KEGG organism pathway
Organism: Alnus glutinosa (common alder) (Eukaryotes > Plants > Eudicots > Birch family)
Genes are placed on KEGG's reference pathway by orthology. The organism may not use every step.

Reaction sequence 1 (genes listed for only part of it)
(1) D-Galactose <=> alpha-D-Galactose (R10619, EC 5.1.3.3). Catalysed by aldose 1-epimerase: 133859720, 133866986, 133876563.
(2) alpha-D-Galactose => alpha-D-Galactose 1-phosphate. Reaction R01092. No gene is listed for this step.
(3) alpha-D-Galactose 1-phosphate + UDP-glucose <=> UDP-alpha-D-galactose + D-Glucose 1-phosphate. UDP-glucose + alpha-D-Galactose 1-phosphate <=> D-Glucose 1-phosphate + UDP-alpha-D-galactose (R00955, EC 2.7.7.12). Catalysed by UDPglucose--hexose-1-phosphate uridylyltransferase: 133873916.
(4) UDP-alpha-D-galactose <=> UDP-glucose. UDP-glucose <=> UDP-alpha-D-galactose (R00291, EC 5.1.3.2). Catalysed by UDP-glucose 4-epimerase: 133854282, 133854288.

Further reactions
  D-Tagatose 6-phosphate <=> D-Tagatose 1,6-bisphosphate. D-Tagatose 6-phosphate + ATP <=> D-Tagatose 1,6-bisphosphate + ADP (R03236, EC 2.7.1.11). Catalysed by 6-phosphofructokinase 1: 133857638, 133857639, 133863640, 133863658, 133868440, 133868617, 133870682, 133870787.
  D-Tagatose 6-phosphate <=> D-Tagatose 1,6-bisphosphate. CTP + D-Tagatose 6-phosphate <=> CDP + D-Tagatose 1,6-bisphosphate (R03237, EC 2.7.1.11). Catalysed by 6-phosphofructokinase 1: 133857638, 133857639, 133863640, 133863658, 133868440, 133868617, 133870682, 133870787.
  D-Tagatose 6-phosphate <=> D-Tagatose 1,6-bisphosphate. UTP + D-Tagatose 6-phosphate <=> UDP + D-Tagatose 1,6-bisphosphate (R03238, EC 2.7.1.11). Catalysed by 6-phosphofructokinase 1: 133857638, 133857639, 133863640, 133863658, 133868440, 133868617, 133870682, 133870787.
  D-Tagatose 6-phosphate <=> D-Tagatose 1,6-bisphosphate. ITP + D-Tagatose 6-phosphate <=> IDP + D-Tagatose 1,6-bisphosphate (R03239, EC 2.7.1.11). Catalysed by 6-phosphofructokinase 1: 133857638, 133857639, 133863640, 133863658, 133868440, 133868617, 133870682, 133870787.
  alpha-D-Galactose 1-phosphate <=> UDP-alpha-D-galactose. UTP + alpha-D-Galactose 1-phosphate <=> Diphosphate + UDP-alpha-D-galactose (R00502, EC 2.7.7.64). Catalysed by UDP-sugar pyrophosphorylase: 133866773.
  Lactose => alpha-D-Glucose + D-Galactose. Lactose + H2O <=> alpha-D-Glucose + D-Galactose (R01678, EC 3.2.1.23). Catalysed by beta-galactosidase: 133879562; beta-galactosidase: 133863963.
  alpha-D-Glucose <=> alpha-D-Glucose 6-phosphate. ATP + alpha-D-Glucose <=> ADP + alpha-D-Glucose 6-phosphate (R01786, EC 2.7.1.1). Catalysed by hexokinase: 133857213, 133864105, 133871740, 133877789.
  Galactan => D-Galactose. Galactan + H2O <=> D-Galactose + Galactan (R01105, EC 3.2.1.23). Catalysed by beta-galactosidase: 133879562.
  UDP-alpha-D-galactose => alpha-D-Galactosyl-(1->3)-1D-myo-inositol. UDP-alpha-D-galactose + myo-Inositol <=> UDP + alpha-D-Galactosyl-(1->3)-1D-myo-inositol (R01192, EC 2.4.1.123). Catalysed by inositol 3-alpha-galactosyltransferase: 133851852, 133852182, 133852213, 133860554, 133866439, 133869534, 133883048, 133883058.
  alpha-D-Galactosyl-(1->3)-1D-myo-inositol <=> D-Galactose + myo-Inositol. alpha-D-Galactosyl-(1->3)-1D-myo-inositol + H2O <=> myo-Inositol + D-Galactose (R01194, EC 3.2.1.22). Catalysed by alpha-galactosidase: 133863547, 133865935, 133867070.
  Sucrose + alpha-D-Galactosyl-(1->3)-1D-myo-inositol => Raffinose. alpha-D-Galactosyl-(1->3)-1D-myo-inositol + Sucrose <=> myo-Inositol + Raffinose (R02411, EC 2.4.1.82). Catalysed by raffinose synthase: 133857969, 133859881, 133872271, 133875297, 133875583.
  Raffinose => Sucrose. Raffinose + H2O <=> D-Galactose + Sucrose (R01103, EC 3.2.1.22). Catalysed by alpha-galactosidase: 133863547, 133865935, 133867070.
  Sucrose => D-Glucose + D-Fructose. Sucrose + H2O <=> D-Fructose + D-Glucose (R00801, EC 3.2.1.20, 3.2.1.26). Catalysed by alpha-glucosidase: 133868392, 133869039; beta-fructofuranosidase: 133854515, 133861910, 133862946, 133863445, 133873318, 133873320; beta-fructofuranosidase: 133851403, 133860954, 133865664, 133871028, 133877783, 133879672, 133881730, 133882947.
  Raffinose => Melibiose. Raffinose + H2O <=> Melibiose + D-Fructose (R02410, EC 3.2.1.26). Catalysed by beta-fructofuranosidase: 133854515, 133861910, 133862946, 133863445, 133873318, 133873320; beta-fructofuranosidase: 133851403, 133860954, 133865664, 133871028, 133877783, 133879672, 133881730, 133882947.
  Melibiose => D-Galactose + D-Glucose. Melibiose + H2O <=> D-Galactose + D-Glucose (R01101, EC 3.2.1.22). Catalysed by alpha-galactosidase: 133863547, 133865935, 133867070.
  Raffinose => Stachyose. alpha-D-Galactosyl-(1->3)-1D-myo-inositol + Raffinose <=> myo-Inositol + Stachyose (R03418, EC 2.4.1.67). Catalysed by stachyose synthetase: 133851766.
  Stachyose => D-Galactose + Raffinose. Stachyose + H2O <=> Raffinose + D-Galactose (R03634, EC 3.2.1.22). Catalysed by alpha-galactosidase: 133863547, 133865935, 133867070.
  Stachyose => D-Gal alpha 1->6D-Gal alpha 1->6D-Glucose. Stachyose + H2O <=> D-Gal alpha 1->6D-Gal alpha 1->6D-Glucose + D-Fructose (R03635, EC 3.2.1.26). Catalysed by beta-fructofuranosidase: 133854515, 133861910, 133862946, 133863445, 133873318, 133873320; beta-fructofuranosidase: 133851403, 133860954, 133865664, 133871028, 133877783, 133879672, 133881730, 133882947.
  D-Gal alpha 1->6D-Gal alpha 1->6D-Glucose => Melibiose + D-Galactose. D-Gal alpha 1->6D-Gal alpha 1->6D-Glucose + H2O <=> D-Galactose + Melibiose (R05549, EC 3.2.1.22). Catalysed by alpha-galactosidase: 133863547, 133865935, 133867070.
  D-Glucose 1-phosphate <=> UDP-glucose. UTP + D-Glucose 1-phosphate <=> Diphosphate + UDP-glucose (R00289, EC 2.7.7.64, 2.7.7.9). Catalysed by UTP--glucose-1-phosphate uridylyltransferase: 133859466, 133863738; UDP-sugar pyrophosphorylase: 133866773.
  D-Glucose 1-phosphate <=> alpha-D-Glucose 6-phosphate (R00959, EC 5.4.2.2). Catalysed by phosphoglucomutase: 133861824, 133877052.
  3-beta-D-Galactosyl-sn-glycerol <=> Glycerol + D-Galactose. 3-beta-D-Galactosyl-sn-glycerol + H2O <=> D-Galactose + Glycerol (R01104, EC 3.2.1.22). Catalysed by alpha-galactosidase: 133863547, 133865935, 133867070.
  Epimelibiose <=> D-Mannose + D-Galactose. Epimelibiose + H2O <=> D-Mannose + D-Galactose (R01329, EC 3.2.1.22). Catalysed by alpha-galactosidase: 133863547, 133865935, 133867070.
  Melibiitol <=> D-Sorbitol + D-Galactose. Melibiitol + H2O <=> D-Sorbitol + D-Galactose (R02926, EC 3.2.1.22). Catalysed by alpha-galactosidase: 133863547, 133865935, 133867070.

The pathway described above: Galactose metabolism - Alnus glutinosa (common alder)
KEGG pathway aglu00052
Class: Metabolism > Carbohydrate metabolism
